# Lipid metabolism > glycerolipid biosynthesis > triacylglycerol > phospholipid:diacylglycerol acyltransferase activities

Organism: Eragrostis curvula
Source: MapMan bin assignment (PLAZA 5.0)

Lipid metabolism > glycerolipid biosynthesis > triacylglycerol > phospholipid:diacylglycerol acyltransferase activities > phospholipid:diacylglycerol acyltransferase (PDAT) (1):
EJB05_43235

Identifier: 5.2.3.2
Parent bin: Lipid metabolism > glycerolipid biosynthesis > triacylglycerol
Child terms with annotated genes: Lipid metabolism > glycerolipid biosynthesis > triacylglycerol > phospholipid:diacylglycerol acyltransferase activities > phospholipid:diacylglycerol acyltransferase (PDAT) (1)
